Pyruvate oxidation in Enterobacter cloacae sub cloacae ATCC 13047

Genome GCF_000025565.1 (Gammaproteobacteria); 7 of 10 orthologous groups present.

- AceF, Pyruvate/2-oxoglutarate dehydrogenase complex, dihydrolipoamide acyltransferase (E2) component (COG0508; EC 2.3.1.12): ECL_RS04410 (WP_013095598.1, 630 aa), ECL_RS14755 (WP_013097540.1, 406 aa)
  N(6)-[(R)-dihydrolipoyl]-L-lysyl-[protein] + acetyl-CoA = N(6)-[(R)-S(8)-acetyldihydrolipoyl]-L-lysyl-[protein] + CoA
- PorA, Pyruvate:ferredoxin oxidoreductase or related 2-oxoacid:ferredoxin oxidoreductase, alpha subunit (COG0674; EC 1.2.7.1): ECL_RS09060 (WP_013096463.1, 1174 aa)
  2 oxidized [2Fe-2S]-[ferredoxin] + pyruvate + CoA = 2 reduced [2Fe-2S]-[ferredoxin] + acetyl-CoA + CO2 + H(+)
- PorB, Pyruvate:ferredoxin oxidoreductase or related 2-oxoacid:ferredoxin oxidoreductase, beta subunit (COG1013; EC 1.2.7.1): ECL_RS09060 (WP_013096463.1, 1174 aa)
  2 oxidized [2Fe-2S]-[ferredoxin] + pyruvate + CoA = 2 reduced [2Fe-2S]-[ferredoxin] + acetyl-CoA + CO2 + H(+)
- PorG, Pyruvate:ferredoxin oxidoreductase or related 2-oxoacid:ferredoxin oxidoreductase, gamma subunit (COG1014; EC 1.2.7.1): ECL_RS09060 (WP_013096463.1, 1174 aa)
  2 oxidized [2Fe-2S]-[ferredoxin] + pyruvate + CoA = 2 reduced [2Fe-2S]-[ferredoxin] + acetyl-CoA + CO2 + H(+)
- PflD, Pyruvate-formate lyase (COG1882; EC 2.3.1.54): ECL_RS13510 (WP_013097311.1, 760 aa), ECL_RS14195 (WP_013097442.1, 810 aa), ECL_RS22480 (WP_013098876.1, 764 aa)
  formate + acetyl-CoA = pyruvate + CoA
- AceE, Pyruvate dehydrogenase complex, dehydrogenase (E1) component (COG2609; EC 1.2.4.1): ECL_RS04405 (WP_013095597.1, 887 aa)
  N(6)-[(R)-lipoyl]-L-lysyl-[protein] + pyruvate + H(+) = N(6)-[(R)-S(8)-acetyldihydrolipoyl]-L-lysyl-[protein] + CO2
- PDC1, TPP-dependent 2-oxoacid decarboxylase, includes indolepyruvate decarboxylase (COG3961; EC 4.1.1.1): ECL_RS18515 (WP_013098183.1, 552 aa)
  a 2-oxocarboxylate + H(+) = an aldehyde + CO2
Not found in this genome: AcoB (COG0022), AcoA (COG1071), PorD (COG1144)
